Glycolysis / Gluconeogenesis - Rhinopithecus roxellana (golden snub-nosed monkey)
KEGG pathway rro00010
Organism: Rhinopithecus roxellana (golden snub-nosed monkey) (Eukaryotes > Animals > Mammals > Primates)
The steps and any description are KEGG's general ones. This genome's genes are matched to them by orthology.
Class: Metabolism > Carbohydrate metabolism

Glycolysis is the process of converting glucose into pyruvate and generating small amounts of ATP (energy) and NADH (reducing power). It is a central pathway that produces important precursor metabolites: six-carbon compounds of glucose-6P and fructose-6P and three-carbon compounds of glycerone-P, glyceraldehyde-3P, glycerate-3P, phosphoenolpyruvate, and pyruvate. Acetyl-CoA, another important precursor metabolite, is produced by oxidative decarboxylation of pyruvate. When the enzyme genes of this pathway are examined in completely sequenced genomes, the reaction steps of three-carbon compounds from glycerone-P to pyruvate form a conserved core module, which is found in almost all organisms and which sometimes contains operon structures in bacterial genomes. Gluconeogenesis is a synthesis pathway of glucose from noncarbohydrate precursors. It is essentially a reversal of glycolysis with minor variations of alternative paths.

Glycolysis (Embden-Meyerhof pathway), glucose => pyruvate (module M00001, complete in this genome)
(1) alpha-D-Glucose => alpha-D-Glucose 6-phosphate. ATP + alpha-D-Glucose <=> ADP + alpha-D-Glucose 6-phosphate (R01786, EC 2.7.1.1, 2.7.1.2). Catalysed by hexokinase: HKDC1 (104661961), HK1 (104661963), HK3 (104680441), HK2 (104674833); glucokinase: GCK (104671144). Alternatively: alpha-D-Glucose + ADP <=> alpha-D-Glucose 6-phosphate + AMP (R09085, EC 2.7.1.147). Catalysed by ADP-dependent glucokinase: ADPGK (104673839).
(2) alpha-D-Glucose 6-phosphate <=> D-Fructose 6-phosphate (R13199, EC 5.3.1.9). Catalysed by glucose-6-phosphate isomerase: GPI (104659559), 104682438.
(3) D-Fructose 6-phosphate => D-Fructose 1,6-bisphosphate. ATP + D-Fructose 6-phosphate <=> ADP + D-Fructose 1,6-bisphosphate (R00756, EC 2.7.1.11). Catalysed by 6-phosphofructokinase 1: PFKL (104659937), PFKP (104678915), PFKM (104654845).
(4) D-Fructose 1,6-bisphosphate <=> Glycerone phosphate + D-Glyceraldehyde 3-phosphate (R01068, EC 4.1.2.13). Catalysed by fructose-bisphosphate aldolase, class I: ALDOC (104669376), ALDOB (104670801), 104654332, ALDOA (104681220).
(5) Glycerone phosphate <=> D-Glyceraldehyde 3-phosphate. D-Glyceraldehyde 3-phosphate <=> Glycerone phosphate (R01015, EC 5.3.1.1). Catalysed by triosephosphate isomerase (TIM): 104669857, TPI1 (104680091).
(6) D-Glyceraldehyde 3-phosphate <=> 3-Phospho-D-glyceroyl phosphate. D-Glyceraldehyde 3-phosphate + Orthophosphate + NAD+ <=> 3-Phospho-D-glyceroyl phosphate + NADH + H+ (R01061, EC 1.2.1.12). Catalysed by glyceraldehyde 3-phosphate dehydrogenase (phosphorylating): 104673551, GAPDH (104680115), 115899909, 115892904, 104656959, 104660591; glyceraldehyde-3-phosphate dehydrogenase (phosphorylating), spermatogenic: GAPDHS (104667096).
(7) 3-Phospho-D-glyceroyl phosphate <=> 3-Phospho-D-glycerate. ATP + 3-Phospho-D-glycerate <=> ADP + 3-Phospho-D-glyceroyl phosphate (R01512, EC 2.7.2.3). Catalysed by phosphoglycerate kinase: PGK2 (104671490), 104654124, PGK1 (104682774), 104658555.
(8) 3-Phospho-D-glycerate <=> 2-Phospho-D-glycerate. 2-Phospho-D-glycerate <=> 3-Phospho-D-glycerate (R01518, EC 5.4.2.11). Catalysed by 2,3-bisphosphoglycerate-dependent phosphoglycerate mutase: PGAM2 (104671137), 104675028, 104658090, PGAM1 (104682816); bisphosphoglycerate/phosphoglycerate mutase: 104657786, BPGM (104655279).
(9) 2-Phospho-D-glycerate <=> Phosphoenolpyruvate. 2-Phospho-D-glycerate <=> Phosphoenolpyruvate + H2O (R00658, EC 4.2.1.11). Catalysed by enolase 1/2/3: ENO3 (104666050), ENO1 (104663061), ENO2 (104680088); enolase 4: ENO4 (104682312).
(10) Phosphoenolpyruvate => Pyruvate. ATP + Pyruvate <=> ADP + Phosphoenolpyruvate (R00200, EC 2.7.1.40). Catalysed by pyruvate kinase: PKM (104663550); pyruvate kinase isozymes R/L: PKLR (104659593).

Gluconeogenesis, oxaloacetate => fructose-6P (module M00003, complete in this genome)
(1) Oxaloacetate => Phosphoenolpyruvate. GTP + Oxaloacetate <=> GDP + Phosphoenolpyruvate + CO2 (R00431, EC 4.1.1.32). Catalysed by phosphoenolpyruvate carboxykinase (GTP): PCK2 (104662705), PCK1 (104663782). Alternatively: ITP + Oxaloacetate <=> IDP + Phosphoenolpyruvate + CO2 (R00726, EC 4.1.1.32). Catalysed by phosphoenolpyruvate carboxykinase (GTP): PCK2, PCK1.
(2) Phosphoenolpyruvate <=> 2-Phospho-D-glycerate. Reaction R00658 (ENO3, ENO1, ENO2, ENO4), as in step 9 of module M00001.
(3) 2-Phospho-D-glycerate <=> 3-Phospho-D-glycerate. Reaction R01518 (PGAM2, 104675028, 104658090, PGAM1, 104657786, BPGM), as in step 8 of module M00001.
(4) 3-Phospho-D-glycerate <=> 3-Phospho-D-glyceroyl phosphate. Reaction R01512 (PGK2, 104654124, PGK1, 104658555), as in step 7 of module M00001.
(5) 3-Phospho-D-glyceroyl phosphate <=> D-Glyceraldehyde 3-phosphate. Reaction R01061 (104673551, GAPDH, 115899909, 115892904, 104656959, 104660591, GAPDHS), as in step 6 of module M00001.
(6) D-Glyceraldehyde 3-phosphate <=> Glycerone phosphate. Reaction R01015 (104669857, TPI1), as in step 5 of module M00001.
(7) Glycerone phosphate + D-Glyceraldehyde 3-phosphate <=> D-Fructose 1,6-bisphosphate. Reaction R01068 (ALDOC, ALDOB, 104654332, ALDOA), as in step 4 of module M00001.
(8) D-Fructose 1,6-bisphosphate => D-Fructose 6-phosphate. D-Fructose 1,6-bisphosphate + H2O <=> D-Fructose 6-phosphate + Orthophosphate (R00762, EC 3.1.3.11). Catalysed by fructose-1,6-bisphosphatase I: FBP2 (104669112), FBP1 (104669113).

Pyruvate oxidation, pyruvate => acetyl-CoA (module M00307, complete in this genome)
(1) Pyruvate + Thiamin diphosphate => 2-(alpha-Hydroxyethyl)thiamine diphosphate. Pyruvate + Thiamin diphosphate <=> 2-(alpha-Hydroxyethyl)thiamine diphosphate + CO2 (R00014, EC 1.2.4.1). Catalysed by pyruvate dehydrogenase E1 component subunit alpha: PDHA2 (104679850), PDHA1 (104682411); pyruvate dehydrogenase E1 component subunit beta: PDHB (104660196).
(2) 2-(alpha-Hydroxyethyl)thiamine diphosphate + Enzyme N6-(lipoyl)lysine <=> [Dihydrolipoyllysine-residue acetyltransferase] S-acetyldihydrolipoyllysine + Thiamin diphosphate (R03270, EC 1.2.4.1). Catalysed by pyruvate dehydrogenase E1 component subunit alpha: PDHA2, PDHA1; pyruvate dehydrogenase E1 component subunit beta: PDHB.
(3) [Dihydrolipoyllysine-residue acetyltransferase] S-acetyldihydrolipoyllysine <=> Acetyl-CoA + Enzyme N6-(dihydrolipoyl)lysine. Acetyl-CoA + Enzyme N6-(dihydrolipoyl)lysine <=> CoA + [Dihydrolipoyllysine-residue acetyltransferase] S-acetyldihydrolipoyllysine (R02569, EC 2.3.1.12). Catalysed by pyruvate dehydrogenase E2 component (dihydrolipoyllysine-residue acetyltransferase): DLAT (104677350).
- Alternative to steps 1-3: Pyruvate => Acetyl-CoA. Pyruvate + CoA + NAD+ <=> Acetyl-CoA + CO2 + NADH + H+ (R00209, EC 1.2.1.104). Catalysed by pyruvate dehydrogenase E1 component subunit alpha: PDHA2, PDHA1; pyruvate dehydrogenase E1 component subunit beta: PDHB; dihydrolipoyl dehydrogenase: DLD (104677414); pyruvate dehydrogenase E2 component (dihydrolipoyllysine-residue acetyltransferase): DLAT.
(4) Enzyme N6-(dihydrolipoyl)lysine <=> Enzyme N6-(lipoyl)lysine. Enzyme N6-(dihydrolipoyl)lysine + NAD+ <=> Enzyme N6-(lipoyl)lysine + NADH + H+ (R07618, EC 1.8.1.4). Catalysed by dihydrolipoyl dehydrogenase: DLD.

Further reactions
- alpha-D-Glucose <=> beta-D-Glucose (R01602, EC 5.1.3.3). Catalysed by aldose 1-epimerase: GALM (104663016).
- beta-D-Glucose => beta-D-Glucose 6-phosphate. ATP + beta-D-Glucose <=> ADP + beta-D-Glucose 6-phosphate (R01600, EC 2.7.1.1, 2.7.1.2). Catalysed by hexokinase: HKDC1, HK1, HK3, HK2; glucokinase: GCK.
- beta-D-Glucose <=> beta-D-Glucose 6-phosphate. beta-D-Glucose + ADP <=> beta-D-Glucose 6-phosphate + AMP (R09086, EC 2.7.1.147). Catalysed by ADP-dependent glucokinase: ADPGK.
- alpha-D-Glucose 6-phosphate => alpha-D-Glucose. alpha-D-Glucose 6-phosphate + H2O <=> alpha-D-Glucose + Orthophosphate (R01788, EC 3.1.3.9). Catalysed by glucose-6-phosphatase: G6PC1 (104679987), G6PC2 (104655034), G6PC3 (104654704).
- alpha-D-Glucose 6-phosphate <=> beta-D-Glucose 6-phosphate (R02739, EC 5.3.1.9). Catalysed by glucose-6-phosphate isomerase: GPI, 104682438.
- alpha-D-Glucose 6-phosphate <=> beta-D-Fructose 6-phosphate (R02740, EC 5.3.1.9). Catalysed by glucose-6-phosphate isomerase: GPI, 104682438.
- 3-Phospho-D-glyceroyl phosphate <=> 2,3-Bisphospho-D-glycerate (R01662, EC 5.4.2.4). Catalysed by bisphosphoglycerate/phosphoglycerate mutase: 104657786, BPGM.
- 2,3-Bisphospho-D-glycerate <=> 3-Phospho-D-glycerate. 2,3-Bisphospho-D-glycerate + Protein histidine <=> 3-Phospho-D-glycerate + Protein N(tau)-phospho-L-histidine (R01516, EC 5.4.2.11). Catalysed by bisphosphoglycerate/phosphoglycerate mutase: 104657786, BPGM.
- 2,3-Bisphospho-D-glycerate => 2-Phospho-D-glycerate. 2,3-Bisphospho-D-glycerate + H2O <=> 2-Phospho-D-glycerate + Orthophosphate (R09532, EC 3.1.3.80). Catalysed by multiple inositol-polyphosphate phosphatase / 2,3-bisphosphoglycerate 3-phosphatase: MINPP1 (104675164).
- Acetate => Acetyl-CoA. ATP + Acetate + CoA <=> AMP + Diphosphate + Acetyl-CoA (R00235, EC 6.2.1.1). Catalysed by acetyl-CoA synthetase: ACSS1 (104661086), ACSS2 (104680516).
- Acetaldehyde <=> Acetate. Acetaldehyde + NAD+ + H2O <=> Acetate + NADH + H+ (R00710, EC 1.2.1.3). Catalysed by aldehyde dehydrogenase (NAD+): ALDH2 (104674556), ALDH3A2 (104663275), ALDH1B1 (104667527); aldehyde dehydrogenase family 9 member A1: ALDH9A1 (104670179); aldehyde dehydrogenase family 7 member A1: ALDH7A1 (104677423).
- Acetaldehyde <=> Acetate. Acetaldehyde + NADP+ + H2O <=> Acetate + NADPH + H+ (R00711, EC 1.2.1.5). Catalysed by aldehyde dehydrogenase (NAD(P)+): ALDH3B1 (104664720), ALDH3B2 (104664722), ALDH3A1 (104663273).
- (S)-Lactate <=> Pyruvate. (S)-Lactate + NAD+ <=> Pyruvate + NADH + H+ (R00703, EC 1.1.1.27). Catalysed by L-lactate dehydrogenase: LDHB (104660891), LDHAL6B (104670887), 104667649, LDHAL6A (104667650), 104667673, 104670932, 104678767, 104654583, 104657046, 104667485, 104669589, 104657497, 104667647, 104682736, 115894908.
- Ethanol <=> Acetaldehyde. Ethanol + NADP+ <=> Acetaldehyde + NADPH + H+ (R00746, EC 1.1.1.2). Catalysed by alcohol dehydrogenase (NADP+): AKR1A1 (104662135).
- Ethanol <=> Acetaldehyde. Ethanol + NAD+ <=> Acetaldehyde + NADH + H+ (R00754, EC 1.1.1.1). Catalysed by S-(hydroxymethyl)glutathione dehydrogenase / alcohol dehydrogenase: ADH5 (104664094); alcohol dehydrogenase 1/7: 104668836, 104668837, 104668838, ADH7 (104668839); alcohol dehydrogenase 6: ADH6 (104657047); alcohol dehydrogenase 4: ADH4 (104664092).
- D-Glucose 1-phosphate <=> alpha-D-Glucose 6-phosphate (R00959, EC 5.4.2.2). Catalysed by phosphoglucomutase: PGM1 (104668067); phosphoglucomutase / phosphopentomutase: PGM2 (104664350).

Compounds on the reference map, across all species
Pyruvate; Acetyl-CoA; D-Glucose; Acetate; Oxaloacetate; Thiamin diphosphate; Phosphoenolpyruvate; Acetaldehyde; D-Fructose 6-phosphate; D-Glucose 1-phosphate; Glycerone phosphate; D-Glyceraldehyde 3-phosphate; (S)-Lactate; 3-Phospho-D-glycerate; beta-D-Glucose; 3-Phospho-D-glyceroyl phosphate; alpha-D-Glucose; D-Fructose 1,6-bisphosphate; Ethanol; 2-Phospho-D-glycerate; alpha-D-Glucose 6-phosphate; 2,3-Bisphospho-D-glycerate; beta-D-Glucose 6-phosphate; Salicin; 2-(alpha-Hydroxyethyl)thiamine diphosphate; Arbutin; Arbutin 6-phosphate; Salicin 6-phosphate; Enzyme N6-(lipoyl)lysine; Enzyme N6-(dihydrolipoyl)lysine; [Dihydrolipoyllysine-residue acetyltransferase] S-acetyldihydrolipoyllysine

Modules complete in this genome
- Glycolysis, core module involving three-carbon compounds (M00002)
- Gluconeogenesis, oxaloacetate => fructose-6P (M00003)
- Glycolysis (Embden-Meyerhof pathway), glucose => pyruvate (M00001)
- Pyruvate oxidation, pyruvate => acetyl-CoA (M00307)

Related pathways
- Citrate cycle (TCA cycle); Pentose phosphate pathway; Starch and sucrose metabolism; Pyruvate metabolism; Propanoate metabolism
